Organism: Ananas comosus
Source: MapMan bin assignment (PLAZA 5.0)

Genes assigned to this bin (2):
- LOC109713362 (malate dehydrogenase, glyoxysomal)
- Aco008626

MapMan bin: Lipid metabolism > lipid degradation > fatty acid degradation > glyoxylate cycle > peroxisomal NAD-dependent malate dehydrogenase
Identifier: 5.7.3.6.5
Parent bin: Lipid metabolism > lipid degradation > fatty acid degradation > glyoxylate cycle
